H2BC9: predicted functional interactions
Reactome functional interaction network. Organism: Homo sapiens.

- H2BC9 has a predicted functional interaction (classifier score) with H1-0 (0.92), H1-1 (0.97), H1-10 (0.90), H1-2 (0.97), H1-3 (0.91), H1-4 (0.97), H1-5 (0.93), H1-6 (0.92), H2AC12 (0.90), H2AC14 (0.90), H2AC20 (0.90), H2AC21 (0.90), H2AX (0.95), H2AZ2 (0.90), H2BC1 (0.92), H2BC11 (0.88), H2BC13 (0.92), H2BC14 (0.98), H2BC15 (0.92), H2BC17 (0.93), H2BC3 (0.94), H2BC4 (0.90), H3-3A (0.89), H3-4 (0.95), H3C15 (0.92), H4C1 (0.92), MACROH2A1 (0.92), MCM2 (0.89), NAP1L3 (0.90), NAP1L4 (0.90).